Organism: Manihot esculenta
Source: PlantRegMap (part 1 of 2)
Method: promoter scan with the factor's binding motif, no further support

Genes with the motif in their promoter (2752):
Manes.01G003000, Manes.01G004400, Manes.01G005400, Manes.01G005900, Manes.01G006100, Manes.01G006200, Manes.01G007500, Manes.01G009200, Manes.01G010400, Manes.01G012300, Manes.01G012800, Manes.01G013200, Manes.01G013300, Manes.01G014400, Manes.01G015200, Manes.01G015400, Manes.01G015700, Manes.01G017900, Manes.01G018000, Manes.01G018100, Manes.01G018700, Manes.01G020000, Manes.01G020800, Manes.01G023300, Manes.01G025000,
Manes.01G025400, Manes.01G025600, Manes.01G026300, Manes.01G027100, Manes.01G028100, Manes.01G029400, Manes.01G030500, Manes.01G031100, Manes.01G031300, Manes.01G032100, Manes.01G034600, Manes.01G036700, Manes.01G037200, Manes.01G037600, Manes.01G041700, Manes.01G042400, Manes.01G043200, Manes.01G043400, Manes.01G045800, Manes.01G045900, Manes.01G046600, Manes.01G048300, Manes.01G052300, Manes.01G052500, Manes.01G055300,
Manes.01G056800, Manes.01G056900, Manes.01G057500, Manes.01G058400, Manes.01G059300, Manes.01G063400, Manes.01G065900, Manes.01G067600, Manes.01G068900, Manes.01G070300, Manes.01G071100, Manes.01G071400, Manes.01G071500, Manes.01G073400, Manes.01G073900, Manes.01G074600, Manes.01G075900, Manes.01G077500, Manes.01G078300, Manes.01G079900, Manes.01G080300, Manes.01G082800, Manes.01G084200, Manes.01G084300, Manes.01G084500,
Manes.01G084600, Manes.01G085200, Manes.01G085300, Manes.01G088400, Manes.01G089600, Manes.01G090900, Manes.01G091600, Manes.01G091900, Manes.01G092900, Manes.01G093400, Manes.01G094500, Manes.01G095600, Manes.01G097500, Manes.01G099300, Manes.01G099700, Manes.01G099900, Manes.01G100100, Manes.01G102000, Manes.01G102400, Manes.01G103200, Manes.01G103800, Manes.01G104300, Manes.01G104700, Manes.01G105500, Manes.01G105700,
Manes.01G105900, Manes.01G109100, Manes.01G109500, Manes.01G110700, Manes.01G111800, Manes.01G113200, Manes.01G114500, Manes.01G114800, Manes.01G116100, Manes.01G118000, Manes.01G118100, Manes.01G121700, Manes.01G122300, Manes.01G122400, Manes.01G122600, Manes.01G123000, Manes.01G124000, Manes.01G124100, Manes.01G124200, Manes.01G125000, Manes.01G127200, Manes.01G127500, Manes.01G128400, Manes.01G129000, Manes.01G130100,
Manes.01G131400, Manes.01G131700, Manes.01G133800, Manes.01G134400, Manes.01G135100, Manes.01G136900, Manes.01G139300, Manes.01G142400, Manes.01G143100, Manes.01G145600, Manes.01G145700, Manes.01G146000, Manes.01G146400, Manes.01G146500, Manes.01G146700, Manes.01G146900, Manes.01G148000, Manes.01G148100, Manes.01G148900, Manes.01G149400, Manes.01G150300, Manes.01G150600, Manes.01G150900, Manes.01G152100, Manes.01G153800,
Manes.01G156900, Manes.01G157900, Manes.01G158500, Manes.01G159200, Manes.01G160700, Manes.01G161200, Manes.01G161300, Manes.01G161400, Manes.01G161500, Manes.01G163900, Manes.01G164000, Manes.01G164100, Manes.01G164200, Manes.01G164300, Manes.01G166800, Manes.01G167200, Manes.01G168700, Manes.01G169300, Manes.01G169900, Manes.01G170500, Manes.01G170800, Manes.01G172800, Manes.01G173100, Manes.01G176100, Manes.01G176300,
Manes.01G177100, Manes.01G177300, Manes.01G177900, Manes.01G178200, Manes.01G179700, Manes.01G181200, Manes.01G182700, Manes.01G182800, Manes.01G185900, Manes.01G187000, Manes.01G187600, Manes.01G187700, Manes.01G189000, Manes.01G189400, Manes.01G192200, Manes.01G192400, Manes.01G192600, Manes.01G194300, Manes.01G196700, Manes.01G196900, Manes.01G197700, Manes.01G198300, Manes.01G199000, Manes.01G199900, Manes.01G202300,
Manes.01G202700, Manes.01G203400, Manes.01G205200, Manes.01G207000, Manes.01G207200, Manes.01G208600, Manes.01G208900, Manes.01G209500, Manes.01G210100, Manes.01G210400, Manes.01G210600, Manes.01G212400, Manes.01G213400, Manes.01G213800, Manes.01G214900, Manes.01G216800, Manes.01G216900, Manes.01G217100, Manes.01G217800, Manes.01G219800, Manes.01G219900, Manes.01G223500, Manes.01G227100, Manes.01G228300, Manes.01G230100,
Manes.01G231600, Manes.01G231800, Manes.01G231900, Manes.01G232800, Manes.01G234900, Manes.01G236200, Manes.01G237400, Manes.01G237500, Manes.01G238000, Manes.01G239500, Manes.01G239700, Manes.01G239800, Manes.01G241400, Manes.01G243600, Manes.01G244700, Manes.01G246400, Manes.01G247800, Manes.01G248500, Manes.01G248600, Manes.01G249400, Manes.01G249500, Manes.01G251200, Manes.01G253000, Manes.01G253400, Manes.01G253700,
Manes.01G256400, Manes.01G258100, Manes.01G258400, Manes.01G259600, Manes.01G261900, Manes.01G262700, Manes.01G265800, Manes.01G266200, Manes.01G267300, Manes.01G267900, Manes.01G268100, Manes.01G268300, Manes.01G269700, Manes.01G270800, Manes.01G272300, Manes.01G273200, Manes.01G274100, Manes.01G274300, Manes.01G274600, Manes.02G002900, Manes.02G004000, Manes.02G007300, Manes.02G007400, Manes.02G007700, Manes.02G010500,
Manes.02G011000, Manes.02G011200, Manes.02G013800, Manes.02G015200, Manes.02G017000, Manes.02G018300, Manes.02G018900, Manes.02G022500, Manes.02G025800, Manes.02G032100, Manes.02G034500, Manes.02G034800, Manes.02G036100, Manes.02G036200, Manes.02G036300, Manes.02G038100, Manes.02G049100, Manes.02G049600, Manes.02G052100, Manes.02G052200, Manes.02G052300, Manes.02G052500, Manes.02G052600, Manes.02G053700, Manes.02G053800,
Manes.02G057400, Manes.02G057800, Manes.02G058100, Manes.02G058600, Manes.02G059700, Manes.02G059800, Manes.02G059900, Manes.02G060200, Manes.02G060600, Manes.02G061500, Manes.02G062400, Manes.02G063200, Manes.02G064000, Manes.02G065200, Manes.02G065800, Manes.02G067100, Manes.02G067300, Manes.02G071100, Manes.02G071400, Manes.02G071700, Manes.02G073900, Manes.02G076600, Manes.02G077500, Manes.02G081200, Manes.02G084000,
Manes.02G084300, Manes.02G085000, Manes.02G087700, Manes.02G088100, Manes.02G088700, Manes.02G090900, Manes.02G091000, Manes.02G091100, Manes.02G091300, Manes.02G092800, Manes.02G093400, Manes.02G094300, Manes.02G094500, Manes.02G095300, Manes.02G097500, Manes.02G101000, Manes.02G103300, Manes.02G104500, Manes.02G106100, Manes.02G106200, Manes.02G106300, Manes.02G107800, Manes.02G109500, Manes.02G110500, Manes.02G110600,
Manes.02G113000, Manes.02G113100, Manes.02G114500, Manes.02G115300, Manes.02G116100, Manes.02G116200, Manes.02G118400, Manes.02G120300, Manes.02G120400, Manes.02G120700, Manes.02G121100, Manes.02G122000, Manes.02G122400, Manes.02G125700, Manes.02G125900, Manes.02G127100, Manes.02G130400, Manes.02G131700, Manes.02G135600, Manes.02G136900, Manes.02G137000, Manes.02G138500, Manes.02G140200, Manes.02G141500, Manes.02G141800,
Manes.02G144000, Manes.02G144100, Manes.02G144900, Manes.02G145100, Manes.02G145600, Manes.02G146000, Manes.02G146600, Manes.02G147700, Manes.02G148100, Manes.02G149800, Manes.02G153000, Manes.02G154100, Manes.02G154600, Manes.02G155100, Manes.02G155900, Manes.02G159500, Manes.02G159600, Manes.02G159800, Manes.02G161600, Manes.02G161800, Manes.02G163900, Manes.02G164000, Manes.02G164500, Manes.02G165500, Manes.02G169000,
Manes.02G169500, Manes.02G169700, Manes.02G171500, Manes.02G171900, Manes.02G172400, Manes.02G172800, Manes.02G173600, Manes.02G175000, Manes.02G177600, Manes.02G178300, Manes.02G179800, Manes.02G180900, Manes.02G182200, Manes.02G184800, Manes.02G185400, Manes.02G186100, Manes.02G186500, Manes.02G186800, Manes.02G187600, Manes.02G187900, Manes.02G188300, Manes.02G188600, Manes.02G189100, Manes.02G189500, Manes.02G189700,
Manes.02G189800, Manes.02G189900, Manes.02G191000, Manes.02G193600, Manes.02G193700, Manes.02G193800, Manes.02G194400, Manes.02G196900, Manes.02G197000, Manes.02G197200, Manes.02G198100, Manes.02G198600, Manes.02G199500, Manes.02G199800, Manes.02G200400, Manes.02G200900, Manes.02G201400, Manes.02G203200, Manes.02G204000, Manes.02G205000, Manes.02G205100, Manes.02G207000, Manes.02G207300, Manes.02G207800, Manes.02G208300,
Manes.02G209000, Manes.02G209600, Manes.02G211300, Manes.02G213000, Manes.02G213300, Manes.02G213500, Manes.02G214300, Manes.02G215400, Manes.02G216200, Manes.02G217500, Manes.02G217900, Manes.02G219500, Manes.02G221600, Manes.02G223200, Manes.02G226500, Manes.03G000400, Manes.03G000900, Manes.03G002100, Manes.03G004000, Manes.03G009100, Manes.03G011400, Manes.03G012200, Manes.03G015000, Manes.03G016400, Manes.03G016900,
Manes.03G017900, Manes.03G018400, Manes.03G018500, Manes.03G018800, Manes.03G019500, Manes.03G020000, Manes.03G020800, Manes.03G021900, Manes.03G023000, Manes.03G023800, Manes.03G026600, Manes.03G030600, Manes.03G031400, Manes.03G031500, Manes.03G031800, Manes.03G031900, Manes.03G032000, Manes.03G032900, Manes.03G033800, Manes.03G034000, Manes.03G035900, Manes.03G036000, Manes.03G036600, Manes.03G037400, Manes.03G037800,
Manes.03G038500, Manes.03G039700, Manes.03G040900, Manes.03G041200, Manes.03G042200, Manes.03G043600, Manes.03G044500, Manes.03G048700, Manes.03G049100, Manes.03G049400, Manes.03G050400, Manes.03G051700, Manes.03G051800, Manes.03G052100, Manes.03G053300, Manes.03G053400, Manes.03G055900, Manes.03G056100, Manes.03G057500, Manes.03G057700, Manes.03G058500, Manes.03G059100, Manes.03G059600, Manes.03G061000, Manes.03G062400,
Manes.03G062600, Manes.03G063400, Manes.03G063700, Manes.03G065900, Manes.03G067800, Manes.03G070000, Manes.03G071200, Manes.03G071400, Manes.03G071900, Manes.03G073600, Manes.03G079200, Manes.03G082100, Manes.03G085500, Manes.03G086300, Manes.03G087800, Manes.03G091000, Manes.03G091200, Manes.03G091400, Manes.03G096800, Manes.03G097400, Manes.03G098400, Manes.03G098900, Manes.03G102600, Manes.03G102700, Manes.03G104500,
Manes.03G105100, Manes.03G107400, Manes.03G108300, Manes.03G110000, Manes.03G110500, Manes.03G110700, Manes.03G111700, Manes.03G112300, Manes.03G113100, Manes.03G113200, Manes.03G114700, Manes.03G115000, Manes.03G116100, Manes.03G116400, Manes.03G116600, Manes.03G116700, Manes.03G117000, Manes.03G117400, Manes.03G117800, Manes.03G120400, Manes.03G124100, Manes.03G131000, Manes.03G132600, Manes.03G133800, Manes.03G136800,
Manes.03G139100, Manes.03G139600, Manes.03G140500, Manes.03G141200, Manes.03G142600, Manes.03G142900, Manes.03G143500, Manes.03G143900, Manes.03G144600, Manes.03G145900, Manes.03G146700, Manes.03G148100, Manes.03G149900, Manes.03G150000, Manes.03G152000, Manes.03G152300, Manes.03G152400, Manes.03G152900, Manes.03G155800, Manes.03G156500, Manes.03G156800, Manes.03G157200, Manes.03G157700, Manes.03G158600, Manes.03G159000,
Manes.03G159600, Manes.03G160200, Manes.03G161800, Manes.03G161900, Manes.03G167700, Manes.03G169900, Manes.03G170300, Manes.03G171000, Manes.03G173500, Manes.03G175100, Manes.03G176000, Manes.03G178200, Manes.03G180000, Manes.03G180300, Manes.03G180400, Manes.03G180800, Manes.03G180900, Manes.03G185300, Manes.03G185400, Manes.03G185600, Manes.03G187200, Manes.03G187500, Manes.03G187900, Manes.03G189500, Manes.03G190800,
Manes.03G194900, Manes.03G197400, Manes.03G200900, Manes.03G202700, Manes.03G203000, Manes.03G206200, Manes.03G208100, Manes.03G208600, Manes.03G210300, Manes.03G211200, Manes.03G212600, Manes.04G000300, Manes.04G001800, Manes.04G002600, Manes.04G009100, Manes.04G010600, Manes.04G012100, Manes.04G014500, Manes.04G014600, Manes.04G014700, Manes.04G016000, Manes.04G019000, Manes.04G019300, Manes.04G020000, Manes.04G020900,
Manes.04G023500, Manes.04G024000, Manes.04G025000, Manes.04G026500, Manes.04G027800, Manes.04G031100, Manes.04G031400, Manes.04G031500, Manes.04G034000, Manes.04G034700, Manes.04G035800, Manes.04G040600, Manes.04G041700, Manes.04G041800, Manes.04G043800, Manes.04G044100, Manes.04G047600, Manes.04G049900, Manes.04G050800, Manes.04G055800, Manes.04G056600, Manes.04G056700, Manes.04G059200, Manes.04G059900, Manes.04G065000,
Manes.04G065200, Manes.04G065500, Manes.04G068100, Manes.04G072100, Manes.04G074400, Manes.04G075200, Manes.04G076000, Manes.04G078500, Manes.04G078700, Manes.04G079000, Manes.04G079900, Manes.04G083400, Manes.04G085000, Manes.04G085700, Manes.04G086200, Manes.04G094200, Manes.04G094600, Manes.04G097900, Manes.04G098100, Manes.04G099300, Manes.04G099400, Manes.04G100200, Manes.04G101000, Manes.04G102100, Manes.04G102300,
Manes.04G103900, Manes.04G105900, Manes.04G106400, Manes.04G108800, Manes.04G109500, Manes.04G109800, Manes.04G110600, Manes.04G112700, Manes.04G113700, Manes.04G114800, Manes.04G114900, Manes.04G116700, Manes.04G116800, Manes.04G126200, Manes.04G126700, Manes.04G127700, Manes.04G131400, Manes.04G131500, Manes.04G133200, Manes.04G134300, Manes.04G135200, Manes.04G135600, Manes.04G136400, Manes.04G137600, Manes.04G137800,
Manes.04G140600, Manes.04G142000, Manes.04G142600, Manes.04G143100, Manes.04G144100, Manes.04G144200, Manes.04G146800, Manes.04G152000, Manes.04G153000, Manes.04G153100, Manes.04G155500, Manes.04G155800, Manes.04G157800, Manes.04G157900, Manes.04G158500, Manes.04G159400, Manes.04G160100, Manes.04G160200, Manes.04G160700, Manes.04G164100, Manes.04G165700, Manes.04G166000, Manes.05G000500, Manes.05G002100, Manes.05G002800,
Manes.05G004600, Manes.05G004900, Manes.05G005100, Manes.05G007300, Manes.05G009500, Manes.05G010400, Manes.05G011100, Manes.05G011200, Manes.05G011300, Manes.05G012600, Manes.05G012700, Manes.05G013500, Manes.05G013900, Manes.05G014300, Manes.05G015700, Manes.05G016900, Manes.05G021900, Manes.05G022300, Manes.05G023100, Manes.05G026300, Manes.05G026500, Manes.05G030100, Manes.05G030200, Manes.05G030400, Manes.05G031200,
Manes.05G033700, Manes.05G038300, Manes.05G038500, Manes.05G039700, Manes.05G041900, Manes.05G042000, Manes.05G044500, Manes.05G044600, Manes.05G044700, Manes.05G045700, Manes.05G050300, Manes.05G051300, Manes.05G052200, Manes.05G052500, Manes.05G053900, Manes.05G054900, Manes.05G056600, Manes.05G056800, Manes.05G057500, Manes.05G058900, Manes.05G059000, Manes.05G059400, Manes.05G059500, Manes.05G060000, Manes.05G060100,
Manes.05G060900, Manes.05G061000, Manes.05G061300, Manes.05G062400, Manes.05G063700, Manes.05G063900, Manes.05G064100, Manes.05G065100, Manes.05G065800, Manes.05G066600, Manes.05G067500, Manes.05G067900, Manes.05G068400, Manes.05G070400, Manes.05G072300, Manes.05G075300, Manes.05G075600, Manes.05G076800, Manes.05G077300, Manes.05G077500, Manes.05G080400, Manes.05G081200, Manes.05G081300, Manes.05G082100, Manes.05G082400,
Manes.05G085500, Manes.05G088700, Manes.05G090000, Manes.05G090300, Manes.05G091600, Manes.05G093200, Manes.05G095300, Manes.05G095900, Manes.05G096200, Manes.05G099200, Manes.05G100100, Manes.05G101200, Manes.05G103400, Manes.05G103500, Manes.05G104300, Manes.05G110900, Manes.05G113300, Manes.05G113400, Manes.05G113700, Manes.05G116100, Manes.05G118500, Manes.05G120700, Manes.05G123400, Manes.05G124600, Manes.05G125800,
Manes.05G125900, Manes.05G126100, Manes.05G126600, Manes.05G126700, Manes.05G127200, Manes.05G127900, Manes.05G128400, Manes.05G129000, Manes.05G129800, Manes.05G130300, Manes.05G130400, Manes.05G132700, Manes.05G136200, Manes.05G138800, Manes.05G140400, Manes.05G141900, Manes.05G142100, Manes.05G142800, Manes.05G142900, Manes.05G143100, Manes.05G143500, Manes.05G143700, Manes.05G146200, Manes.05G147300, Manes.05G148100,
Manes.05G148500, Manes.05G148900, Manes.05G151500, Manes.05G151900, Manes.05G152300, Manes.05G153300, Manes.05G153800, Manes.05G154100, Manes.05G154300, Manes.05G155700, Manes.05G158200, Manes.05G159000, Manes.05G159400, Manes.05G159700, Manes.05G160000, Manes.05G163100, Manes.05G164800, Manes.05G165400, Manes.05G165900, Manes.05G167000, Manes.05G169000, Manes.05G169400, Manes.05G169500, Manes.05G169900, Manes.05G171700,
Manes.05G172400, Manes.05G173700, Manes.05G175800, Manes.05G176900, Manes.05G177400, Manes.05G177900, Manes.05G178200, Manes.05G178300, Manes.05G178400, Manes.05G179400, Manes.05G179600, Manes.05G179800, Manes.05G185400, Manes.05G186600, Manes.05G188000, Manes.05G188500, Manes.05G188600, Manes.05G190000, Manes.05G191800, Manes.05G192000, Manes.05G196200, Manes.05G197400, Manes.05G198400, Manes.05G203500, Manes.05G203800,
Manes.05G204200, Manes.05G204400, Manes.05G205400, Manes.05G205600, Manes.05G206200, Manes.05G207200, Manes.06G003800, Manes.06G005000, Manes.06G006400, Manes.06G006800, Manes.06G007600, Manes.06G008800, Manes.06G010500, Manes.06G012700, Manes.06G015000, Manes.06G017600, Manes.06G019000, Manes.06G019600, Manes.06G020200, Manes.06G020900, Manes.06G021200, Manes.06G022700, Manes.06G025500, Manes.06G025600, Manes.06G027200,
Manes.06G027500, Manes.06G028300, Manes.06G033600, Manes.06G035100, Manes.06G039700, Manes.06G041600, Manes.06G046100, Manes.06G048200, Manes.06G048600, Manes.06G048700, Manes.06G049300, Manes.06G050800, Manes.06G051100, Manes.06G051500, Manes.06G052400, Manes.06G053300, Manes.06G054100, Manes.06G054600, Manes.06G056100, Manes.06G058800, Manes.06G059100, Manes.06G059500, Manes.06G060400, Manes.06G062100, Manes.06G063200,
Manes.06G064600, Manes.06G065700, Manes.06G066900, Manes.06G067400, Manes.06G067600, Manes.06G067900, Manes.06G068600, Manes.06G068700, Manes.06G069000, Manes.06G071100, Manes.06G071200, Manes.06G071700, Manes.06G071800, Manes.06G072300, Manes.06G072800, Manes.06G073400, Manes.06G074000, Manes.06G074500, Manes.06G076800, Manes.06G078900, Manes.06G079400, Manes.06G079700, Manes.06G080200, Manes.06G081100, Manes.06G084200,
Manes.06G085500, Manes.06G087100, Manes.06G088900, Manes.06G089600, Manes.06G090200, Manes.06G090800, Manes.06G091900, Manes.06G092300, Manes.06G093500, Manes.06G094900, Manes.06G095700, Manes.06G097100, Manes.06G097300, Manes.06G097800, Manes.06G098100, Manes.06G099300, Manes.06G102200, Manes.06G102300, Manes.06G104100, Manes.06G105700, Manes.06G105900, Manes.06G108600, Manes.06G109700, Manes.06G110900, Manes.06G115500,
Manes.06G116300, Manes.06G117900, Manes.06G122000, Manes.06G122800, Manes.06G123300, Manes.06G126400, Manes.06G128000, Manes.06G129400, Manes.06G130100, Manes.06G130700, Manes.06G131200, Manes.06G133000, Manes.06G133700, Manes.06G135000, Manes.06G137000, Manes.06G138100, Manes.06G138300, Manes.06G139300, Manes.06G139400, Manes.06G139900, Manes.06G140600, Manes.06G141300, Manes.06G141400, Manes.06G142200, Manes.06G142700,
Manes.06G143200, Manes.06G145300, Manes.06G145500, Manes.06G145600, Manes.06G146700, Manes.06G147500, Manes.06G148400, Manes.06G148600, Manes.06G148700, Manes.06G148800, Manes.06G150700, Manes.06G152200, Manes.06G152800, Manes.06G154000, Manes.06G155900, Manes.06G156200, Manes.06G156300, Manes.06G158100, Manes.06G160600, Manes.06G163500, Manes.06G164100, Manes.06G166100, Manes.06G166500, Manes.06G166600, Manes.06G167600,
Manes.06G167800, Manes.06G169100, Manes.06G169500, Manes.06G170200, Manes.06G171100, Manes.06G171200, Manes.06G172100, Manes.06G173000, Manes.06G173700, Manes.06G174200, Manes.06G174800, Manes.06G175700, Manes.06G177000, Manes.07G000300, Manes.07G003900, Manes.07G004500, Manes.07G005300, Manes.07G005400, Manes.07G006200, Manes.07G007100, Manes.07G008000, Manes.07G009200, Manes.07G011800, Manes.07G013300, Manes.07G013500,
Manes.07G013900, Manes.07G014900, Manes.07G016600, Manes.07G018600, Manes.07G018900, Manes.07G019600, Manes.07G020300, Manes.07G020700, Manes.07G021400, Manes.07G024100, Manes.07G024500, Manes.07G027700, Manes.07G028200, Manes.07G031200, Manes.07G031800, Manes.07G032400, Manes.07G033800, Manes.07G034000, Manes.07G034400, Manes.07G035000, Manes.07G035700, Manes.07G038300, Manes.07G039000, Manes.07G039100, Manes.07G042000,
Manes.07G043600, Manes.07G045100, Manes.07G046500, Manes.07G046900, Manes.07G047200, Manes.07G049200, Manes.07G053300, Manes.07G054400, Manes.07G054900, Manes.07G055200, Manes.07G055300, Manes.07G055400, Manes.07G056400, Manes.07G060500, Manes.07G065100, Manes.07G065800, Manes.07G066300, Manes.07G068900, Manes.07G069100, Manes.07G071200, Manes.07G072000, Manes.07G072300, Manes.07G074500, Manes.07G074600, Manes.07G076800,
Manes.07G076900, Manes.07G080500, Manes.07G080900, Manes.07G082700, Manes.07G085500, Manes.07G087800, Manes.07G088900, Manes.07G090300, Manes.07G093400, Manes.07G093900, Manes.07G094400, Manes.07G095100, Manes.07G097200, Manes.07G100500, Manes.07G101400, Manes.07G104400, Manes.07G106700, Manes.07G110500, Manes.07G110600, Manes.07G111200, Manes.07G111500, Manes.07G112200, Manes.07G113500, Manes.07G114800, Manes.07G114900,
Manes.07G119400, Manes.07G121600, Manes.07G122900, Manes.07G123100, Manes.07G125700, Manes.07G126200, Manes.07G128300, Manes.07G129600, Manes.07G129900, Manes.07G130500, Manes.07G130700, Manes.07G132400, Manes.07G132900, Manes.07G135200, Manes.07G138700, Manes.07G139100, Manes.07G140800, Manes.07G141400, Manes.07G143100, Manes.07G143300, Manes.07G143500, Manes.07G143900, Manes.08G000500, Manes.08G001000, Manes.08G001400,
Manes.08G001700, Manes.08G003400, Manes.08G004300, Manes.08G004800, Manes.08G005100, Manes.08G006700, Manes.08G007900, Manes.08G010000, Manes.08G013300, Manes.08G018900, Manes.08G019800, Manes.08G019900, Manes.08G020000, Manes.08G021000, Manes.08G022100, Manes.08G023600, Manes.08G023800, Manes.08G023900, Manes.08G024400, Manes.08G025900, Manes.08G026000, Manes.08G026300, Manes.08G026900, Manes.08G027500, Manes.08G029500,
Manes.08G032300, Manes.08G035600, Manes.08G038000, Manes.08G041500, Manes.08G043600, Manes.08G045700, Manes.08G049100, Manes.08G049900, Manes.08G051200, Manes.08G052600, Manes.08G053300, Manes.08G056000, Manes.08G056800, Manes.08G057300, Manes.08G058900, Manes.08G059200, Manes.08G059500, Manes.08G059900, Manes.08G060400, Manes.08G060900, Manes.08G061700, Manes.08G062200, Manes.08G066900, Manes.08G070700, Manes.08G071800,
Manes.08G072700, Manes.08G073400, Manes.08G074500, Manes.08G075900, Manes.08G076100, Manes.08G077400, Manes.08G077800, Manes.08G077900, Manes.08G078400, Manes.08G080400, Manes.08G081700, Manes.08G082300, Manes.08G082600, Manes.08G085700, Manes.08G086800, Manes.08G089900, Manes.08G092700, Manes.08G093000, Manes.08G093400, Manes.08G094300, Manes.08G096000, Manes.08G098200, Manes.08G098500, Manes.08G098600, Manes.08G100000,
Manes.08G101000, Manes.08G104700, Manes.08G105800, Manes.08G106200, Manes.08G107200, Manes.08G107600, Manes.08G108400, Manes.08G108800, Manes.08G109000, Manes.08G109300, Manes.08G109400, Manes.08G110500, Manes.08G110700, Manes.08G111300, Manes.08G111400, Manes.08G112500, Manes.08G113700, Manes.08G115300, Manes.08G117600, Manes.08G118500, Manes.08G119200, Manes.08G120500, Manes.08G123400, Manes.08G125800, Manes.08G127400,
Manes.08G128000, Manes.08G129500, Manes.08G129900, Manes.08G132200, Manes.08G133900, Manes.08G134500, Manes.08G135500, Manes.08G135600, Manes.08G136900, Manes.08G138000, Manes.08G138100, Manes.08G138200, Manes.08G141600, Manes.08G143700, Manes.08G143900, Manes.08G144900, Manes.08G145100, Manes.08G145500, Manes.08G146300, Manes.08G148600, Manes.08G148900, Manes.08G149000, Manes.08G150500, Manes.08G150600, Manes.08G151000,
Manes.08G151300, Manes.08G153200, Manes.08G154000, Manes.08G154800, Manes.08G155600, Manes.08G155800, Manes.08G158000, Manes.08G158600, Manes.08G159600, Manes.08G160600, Manes.08G162000, Manes.08G165100, Manes.08G165600, Manes.08G165800, Manes.08G167100, Manes.08G167300, Manes.08G170100, Manes.08G170600, Manes.08G173500, Manes.08G173600, Manes.08G174400, Manes.09G000300, Manes.09G001600, Manes.09G002200, Manes.09G002900,
Manes.09G003700, Manes.09G004700, Manes.09G008300, Manes.09G011100, Manes.09G017800, Manes.09G018000, Manes.09G019400, Manes.09G019900, Manes.09G020100, Manes.09G020200, Manes.09G020400, Manes.09G020700, Manes.09G020800, Manes.09G021500, Manes.09G022000, Manes.09G023600, Manes.09G025300, Manes.09G026600, Manes.09G026700, Manes.09G026800, Manes.09G031800, Manes.09G033600, Manes.09G035000, Manes.09G035700, Manes.09G038100

Regulon: Manes.09G146100 targets
